Pathway: Bacterial secretion system - Halobacteriovorax sp. BALOs_7
KEGG pathway hax03070
Organism: Halobacteriovorax sp. BALOs_7 (Prokaryotes > Bacteria > Bdellovibrionota > Halobacteriovorax)
Projected from a reference pathway through KEGG orthologs, so not all of it need apply to this organism.
Class: Environmental Information Processing > Membrane transport

Genes
* BALOs_0792: outer membrane efflux protein [K12340]
* tolC (BALOs_2147): outer membrane efflux protein [K12340]
* BALOs_2811: outer membrane efflux protein [K12340]
* BALOs_2108: outer membrane efflux protein [K12340]
* gspD (BALOs_2033): type II secretion system protein D [K02453]
* gspF (BALOs_2035): type II secretion system protein F [K02455]
* gspG (BALOs_2036): type II secretion system protein G [K02456]
* secD (BALOs_1395): export membrane protein SecD [K03072]
* secF (BALOs_1396): export membrane protein SecF [K03074]
* secE (BALOs_2922): preprotein translocase, SecE subunit [K03073]
* secG (BALOs_0522): preprotein translocase, SecG subunit [K03075]
* secY (BALOs_2888): preprotein translocase, SecY subunit [K03076]
* yajC (BALOs_1393): preprotein translocase, YajC subunit [K03210]
* yidC (BALOs_3045): 60Kd inner membrane protein [K03217]
* secA (BALOs_1478): SecA cross-linking domain protein [K03070; EC 7.4.2.8]
* ftsY (BALOs_2836): signal recognition particle-docking protein FtsY [K03110]
* BALOs_1993: signal recognition particle protein [K03106; EC 3.6.5.4]
* tatA (BALOs_1766): twin arginine-targeting protein translocase, TatA/E family [K03116]
* tatA (BALOs_1394): MttA family protein [K03116]
* tatC (BALOs_1899): twin arginine-targeting protein translocase TatC [K03118]
